Vesicle trafficking > endocytic trafficking > ESCRT-mediated sorting > ESCRT-II complex > component VPS25
Dioscorea dumetorum, MapMan bin assignment (PLAZA 5.0)

Identifier: 22.4.1.2.2
Parent bin: Vesicle trafficking > endocytic trafficking > ESCRT-mediated sorting > ESCRT-II complex

Genes assigned to this bin (2):
- DDU512G0279
- DDU303G0013
